# Glycerolipid metabolism - Cryptosporidium hominis
KEGG pathway cho00561
Organism: Cryptosporidium hominis (Eukaryotes > Protists > Alveolates > Apicomplexans)
Projected from a reference pathway through KEGG orthologs, so not all of it need apply to this organism.
Class: Metabolism > Lipid metabolism

## Triacylglycerol biosynthesis (module M00089, complete in this genome)
Step 1: sn-Glycerol 3-phosphate => 1-Acyl-sn-glycerol 3-phosphate. sn-Glycerol 3-phosphate + Acyl-CoA <=> 1-Acyl-sn-glycerol 3-phosphate + CoA (R00851, EC 2.3.1.15). Catalysed by glycerol-3-phosphate O-acyltransferase / dihydroxyacetone phosphate acyltransferase: Chro.60161.
Step 2: 1-Acyl-sn-glycerol 3-phosphate => Phosphatidate. Phosphatidate + CoA <=> 1-Acyl-sn-glycerol 3-phosphate + Acyl-CoA (R02241, EC 2.3.1.51). Catalysed by 1-acyl-sn-glycerol-3-phosphate acyltransferase: Chro.80165; TAG lipase / steryl ester hydrolase / phospholipase A2 / LPA acyltransferase: Chro.20432.
Step 3: Phosphatidate => 1,2-Diacyl-sn-glycerol. Phosphatidate + H2O <=> 1,2-Diacyl-sn-glycerol + Orthophosphate (R02239, EC 3.1.3.4). Catalysed by phosphatidate phosphatase LPIN: Chro.30366.
Step 4: 1,2-Diacyl-sn-glycerol => Triacylglycerol. Triacylglycerol + CoA <=> 1,2-Diacyl-sn-glycerol + Acyl-CoA (R02251, EC 2.3.1.20). Catalysed by diacylglycerol O-acyltransferase 1: Chro.20121.

## Acylglycerol degradation (module M00098, partly present)
Step 1: Triacylglycerol => 1,2-Diacyl-sn-glycerol. Triacylglycerol + H2O <=> 1,2-Diacyl-sn-glycerol + Fatty acid (R02250, EC 3.1.1.3). Catalysed by TAG lipase / steryl ester hydrolase / phospholipase A2 / LPA acyltransferase: Chro.20432.
Step 2: 1,2-Diacyl-sn-glycerol => 1-Acylglycerol. 1,2-Diacyl-sn-glycerol + H2O <=> 1-Acylglycerol + Fatty acid (R02687, EC 3.1.1.3). Catalysed by TAG lipase / steryl ester hydrolase / phospholipase A2 / LPA acyltransferase: Chro.20432.
Step 3: 1-Acylglycerol => Glycerol. Reaction R01351. No gene is listed for this step.

## Further reactions
- 1,2-Diacyl-sn-glycerol => Phosphatidate. ATP + 1,2-Diacyl-sn-glycerol <=> ADP + Phosphatidate (R02240, EC 2.7.1.107). Catalysed by diacylglycerol kinase (ATP): Chro.40493.

## Modules complete in this genome
- Triacylglycerol biosynthesis (M00089)
